One subsystem of KBase model GCF_000800805.1, a genome-scale metabolic model of Candidatus Methanoplasma termitum: 18 reactions.
The model file names no subsystems; reactions are grouped by the subsystem or pathway that their identifiers have in BiGG, VMH, KEGG or MetaCyc, so a group may be only a fragment of its pathway.

1. (R)-3-Hydroxytetradecanoly-[acyl-carrier-protein]:UDP-N-acetyl-glucosamine 3-O-(3-hydroxytetradecanoyl)transferase, EC 2.3.1.129
   UDP-N-acetylglucosamine + H+ + HMA => UDP-3-O-(beta-hydroxymyristoyl)-N-acetylglucosamine + ACP  (cytosol)

2. UDP-3-O-[(3R)-3-hydroxymyristoyl]-N-acetylglucosamine amidohydrolase, EC 3.5.1.108
   H2O + UDP-3-O-(beta-hydroxymyristoyl)-N-acetylglucosamine => Acetate + UDP-3-O-(beta-hydroxymyristoyl)-D-glucosamine  (cytosol)

3. (3R)-3-hydroxymyristoyl-[acyl-carrier protein]:UDP-3-O-[(3R)-3-hydroxymyristoyl]-alpha-D-glucosamine N-acetyltransferase, EC 2.3.1.191
   UDP-3-O-(beta-hydroxymyristoyl)-D-glucosamine + HMA => UDP-2,3-bis(3-hydroxytetradecanoyl)glucosamine + ACP  (cytosol)

4. UDP-2,3-bis[(3R)-3-hydroxymyristoyl]-alpha-D-glucosamine 2,3-bis[(3R)-3-hydroxymyristoyl]-beta-D-glucosaminyl 1-phosphate phosphohydrolase, EC 3.6.1.54
   H2O + UDP-2,3-bis(3-hydroxytetradecanoyl)glucosamine => 2 H+ + UMP + Lipid X  (cytosol)

5. UDP-2,3-bis(3-hydroxytetradecanoyl)glucosamine:2,3-bis-(3-hydroxytetradecanoyl)-alpha-D-glucosaminyl-1-phosphate 2,3-bis(3-hydroxytetradecanoyl)-glucosaminyltransferase, EC 2.4.1.182
   UDP-2,3-bis(3-hydroxytetradecanoyl)glucosamine + Lipid X => UDP + Lipid A disaccharide  (cytosol)

6. ATP:2,3,2',3'-tetrakis(3-hydroxytetradecanoyl)-D-glucosaminyl-beta-D-1,6-glucosaminyl-alpha-phosphate 4-O'-phosphotransferase, EC 2.7.1.130
   ATP + Lipid A disaccharide => ADP + H+ + Lipid IV(A)  (cytosol)

7. CMP-3-deoxy-D-manno-oct-2-ulosonate:lipid IVA 3-deoxy-D-manno-oct-2-ulosonate transferase, EC 2.4.99.12
   CMP-KDO + Lipid IV(A) => CMP + H+ + KDO-lipid IV(A)  (cytosol)

8. CMP-3-deoxy-D-manno-oct-2-ulosonate:(KDO)-lipid IVA 3-deoxy-D-manno-oct-2-ulosonate transferase, EC 2.4.99.13
   CMP-KDO + KDO-lipid IV(A) => CMP + H+ + kdo2-lipid iva  (cytosol)

9. Endotoxin Synthesis (lauroyl transferase), EC 2.3.1.-, 2.3.1.241
   kdo2-lipid iva + Dodecanoyl-ACP => Lauroyl-KDO2-lipid IV(A) + ACP  (cytosol)

10. Endotoxin Synthesis (myristoyl transferase), EC 2.3.1.-
   Lauroyl-KDO2-lipid IV(A) + Myristoyl-ACP => kdo2-lipid a + ACP  (cytosol)

11. phosphoenolpyruvate:D-arabinose-5-phosphate C-(1-carboxyvinyl)transferase (phosphate-hydrolysing, 2-carboxy-2-oxoethyl-forming), EC 2.5.1.55, 4.1.2.16
   H2O + Phosphoenolpyruvate + D-Arabinose5-phosphate => Phosphate + 3-Deoxy-D-manno-octulosonate8-phosphate  (cytosol)

12. 3-Deoxy-D-manno-octulosonate-8-phosphate 8-phosphohydrolase, EC 3.1.3.45
   H2O + 3-Deoxy-D-manno-octulosonate8-phosphate => Phosphate + KDO  (cytosol)

13. CTP:3-deoxy-D-manno-octulosonate cytidylyltransferase, EC 2.7.7.38
   CTP + KDO => PPi + H+ + CMP-KDO  (cytosol)

14. D-glycero-beta-D-manno-heptose-7-phosphate aldose-ketose-isomerase, EC 5.3.1.28
   Sedoheptulose7-phosphate => D-Glycero-D-manno-heptose7-phosphate  (cytosol)

15. ATP:D-glycero-beta-D-manno-heptose 7-phosphate 1-phosphotransferase, EC 2.7.1.167
   ATP + D-Glycero-D-manno-heptose7-phosphate => ADP + H+ + D-Glycero-D-manno-heptose1-7-bisphosphate  (cytosol)

16. D-glycero-beta-D-manno-heptose 1,7-bisphosphate 7-phosphohydrolase, EC 3.1.3.82
   H2O + D-Glycero-D-manno-heptose1-7-bisphosphate => Phosphate + D-Glycero-D-manno-heptose1-phosphate  (cytosol)

17. ATP:D-glycero-beta-D-manno-heptose 1-phosphate adenylyltransferase, EC 2.7.7.70
   ATP + D-Glycero-D-manno-heptose1-phosphate => PPi + ADP-D-glycero-D-manno-heptose  (cytosol)

18. ADP-D-glycero-D-manno-heptose 6-epimerase, EC 5.1.3.20
   ADP-D-glycero-D-manno-heptose => ADP-L-glycero-D-manno-heptose  (cytosol)

Subsystem: Lipopolysaccharide biosynthesis